# Cell wall organisation > hemicellulose > xyloglucan > modification and degradation

Organism: Musa acuminata
Source: MapMan bin assignment (PLAZA 5.0)

Cell wall organisation > hemicellulose > xyloglucan > modification and degradation > xyloglucan O-acetyltransferase (AXY9) (1):
Ma02_g12930

Cell wall organisation > hemicellulose > xyloglucan > modification and degradation > xyloglucan O-acetyltransferase (AXY4) (1):
Ma03_g10120

Cell wall organisation > hemicellulose > xyloglucan > modification and degradation > 1,2-alpha-fucosidase (2):
Ma10_g11790 Ma10_g11780

Cell wall organisation > hemicellulose > xyloglucan > modification and degradation > 1,2-beta-galactosidase (1):
Ma06_g20060

Cell wall organisation > hemicellulose > xyloglucan > modification and degradation > 1,6-alpha-xylosidase (1):
Ma01_g14300

Cell wall organisation > hemicellulose > xyloglucan > modification and degradation > xyloglucan endotransglucosylase/hydrolase (10):
Ma05_g16870, Ma04_g22920, Ma01_g02080, Ma08_g13100, Ma00_g04430, Ma04_g31830, Ma09_g24090, Ma09_g20470, Ma11_g01840, Ma04_g11990

Cell wall organisation > hemicellulose > xyloglucan > modification and degradation > alpha-L-fucosidase (FXG) (3):
Ma09_g01870, Ma05_g17650, Ma06_g29860

Identifier: 21.2.1.2
Parent bin: Cell wall organisation > hemicellulose > xyloglucan
Child terms with annotated genes: Cell wall organisation > hemicellulose > xyloglucan > modification and degradation > xyloglucan O-acetyltransferase (AXY9) (1); Cell wall organisation > hemicellulose > xyloglucan > modification and degradation > xyloglucan O-acetyltransferase (AXY4) (1); Cell wall organisation > hemicellulose > xyloglucan > modification and degradation > 1,2-alpha-fucosidase (2); Cell wall organisation > hemicellulose > xyloglucan > modification and degradation > 1,2-beta-galactosidase (1); Cell wall organisation > hemicellulose > xyloglucan > modification and degradation > 1,6-alpha-xylosidase (1); Cell wall organisation > hemicellulose > xyloglucan > modification and degradation > xyloglucan endotransglucosylase/hydrolase (10); Cell wall organisation > hemicellulose > xyloglucan > modification and degradation > alpha-L-fucosidase (FXG) (3)
